# Phytohormones > gibberellin > synthesis > ent-kaurenoic acid oxidase

Organism: Arabidopsis thaliana
Source: MapMan bin assignment (Mercator4 X4, Ensembl Plants 39)

Genes assigned to this bin (1):
- GA3 (GA requiring 3)

Identifier: 11.6.1.4
Parent bin: Phytohormones > gibberellin > synthesis
